Non-phosphorylated Entner-Doudoroff pathway in Pseudothermotoga lettingae TMO

Genome GCF_000017865.1 (Thermotogota); 4 of 11 orthologous groups present.

- Gdh, Glucose 1-dehydrogenase (COG1063; EC 1.1.1.47): TLET_RS01700 (WP_012002380.1, 314 aa), TLET_RS09275 (WP_012003836.1, 335 aa), TLET_RS10330 (WP_012004040.1, 344 aa)
  (1) D-glucose + NADP(+) = D-glucono-1,5-lactone + NADPH + H(+). (2) D-glucose + NAD(+) = D-glucono-1,5-lactone + NADH + H(+)
- GntF, Gluconate kinase (COG1070; EC 2.7.1.12): TLET_RS00255 (WP_012002101.1, 480 aa), TLET_RS00970 (WP_012002239.1, 507 aa), TLET_RS01750 (WP_012002390.1, 470 aa), TLET_RS01850 (WP_012002410.1, 496 aa), TLET_RS05885 (WP_012003196.1, 506 aa), TLET_RS07290 (WP_012003455.1, 517 aa), TLET_RS07480 (WP_012003491.1, 518 aa), TLET_RS08785 (WP_012003740.1, 477 aa)
  D-gluconate + ATP = 6-phospho-D-gluconate + ADP + H(+)
- Gad, Gluconate dehydratase (COG4948; EC 4.2.1.39): TLET_RS02100 (WP_012002458.1, 343 aa), TLET_RS03675 (WP_012002769.1, 342 aa)
  D-gluconate = 2-dehydro-3-deoxy-D-gluconate + H2O
- GckA, Glycerate 2-kinase (COG2379; EC 2.7.1.165): TLET_RS08860 (WP_041428456.1, 415 aa)
  (R)-glycerate + ATP = (2R)-2-phosphoglycerate + ADP + H(+)
Not found in this genome: Gld (COG2303), Gnl (COG3386), GntK (COG3265), CutA (COG1529), CutB (COG1319), CutC (COG2080), GarK (COG1929)
